Organism: Chara braunii
Source: MapMan bin assignment (PLAZA 5.0)

Genes assigned to this bin (2):
- CBR_g3845
- CBR_g48206

MapMan bin: Vesicle trafficking > exocytic trafficking > Exocyst complex > component SEC3
Identifier: 22.5.1.2
Parent bin: Vesicle trafficking > exocytic trafficking > Exocyst complex
